# Cell wall organisation > hemicellulose > xyloglucan > biosynthesis > 1,6-alpha-xylosyltransferase (XXT)

Organism: Carpinus fangiana
Source: MapMan bin assignment (PLAZA 5.0)

Genes assigned to this bin (5):
Cfa008929, Cfa008930, Cfa019276, Cfa015384, Cfa005948

Identifier: 21.2.1.1.2
Parent bin: Cell wall organisation > hemicellulose > xyloglucan > biosynthesis
